UDP-alpha-D-glucuronate biosynthesis in Neobacillus massiliamazoniensis

Class: Nucleotide-sugar biosynthesis. Proteins placed by automatic annotation (unreviewed entries).

Sub-pathway: UDP-alpha-D-glucuronate from UDP-alpha-D-glucose
Step 1 of 1: UDP-glucose 6-dehydrogenase (EC 1.1.1.22). Genes: BN000_00061 (A0A0U1NQ63), BN000_01403 (A0A0U1NTW6)
  UDP-alpha-D-glucose + 2 NAD(+) + H2O = UDP-alpha-D-glucuronate + 2 NADH + 3 H(+) [RHEA:23596]
